# Teichoic acid biosynthesis - Streptomyces broussonetiae
KEGG pathway sbro00552
Organism: Streptomyces broussonetiae (Prokaryotes > Bacteria > Actinomycetota > Streptomyces)
The steps and any description are KEGG's general ones. This genome's genes are matched to them by orthology.
Only part of this genome's gene assignments is listed here.
Class: Metabolism > Glycan biosynthesis and metabolism

Teichoic acids (TAs) are a class of cell surface glycopolymers found in the cell wall of Gram-positive bacteria. They are anionic polymers consisting of glycerol phosphate (GroP) or ribitol phosphate (RboP) repeat units linked by phosphodiester bonds. There are two types of teichoic acids: wall teichoic acid (WTA), which is attached to peptidoglycan by a disaccharide linkage unit, and lipoteichoic acid (LTA), which is attached to the plasma membrane by the Glc-DAG anchor. The repat units of both WTA and LTA may further be modified by glycosyl residues and/or D-alanine esters, generating structural variations.

Reactions:
di-trans,poly-cis-Undecaprenyl diphosphate => di-trans,poly-cis-Undecaprenyl phosphate. di-trans,poly-cis-Undecaprenyl diphosphate + H2O <=> di-trans,poly-cis-Undecaprenyl phosphate + Orthophosphate (R05627, EC 3.6.1.27). Catalysed by undecaprenyl-diphosphatase: GQF42_00250, GQF42_06600, GQF42_09170, GQF42_20100; undecaprenyl-diphosphatase: GQF42_21655.
